Phospholipid metabolism in Propionibacterium cyclohexanicum

Class: Lipid metabolism. Proteins placed by automatic annotation (unreviewed entries).

Other members. Genes: SAMN05443377_1047 (A0A1H9QMW7), SAMN05443377_10486 (A0A1H9QRJ4)
